A KEGG organism pathway
Organism: Cellulophaga lytica HI1 (Prokaryotes > Bacteria > Bacteroidota > Cellulophaga)
The steps and any description are KEGG's general ones. This genome's genes are matched to them by orthology.

## Reaction sequence 1
Step 1: Pyruvate => (S)-2-Acetolactate. (S)-2-Acetolactate + CO2 <=> 2 Pyruvate (R00226, EC 2.2.1.6). Catalysed by acetolactate synthase I/II/III large subunit: IX49_13830; acetolactate synthase I/III small subunit: IX49_13835.
Step 2: (S)-2-Acetolactate <=> 3-Hydroxy-3-methyl-2-oxobutanoic acid (R05071, EC 1.1.1.86). Catalysed by ketol-acid reductoisomerase: IX49_13840.
Step 3: 3-Hydroxy-3-methyl-2-oxobutanoic acid <=> (R)-2,3-Dihydroxy-3-methylbutanoate. (R)-2,3-Dihydroxy-3-methylbutanoate + NADP+ <=> 3-Hydroxy-3-methyl-2-oxobutanoic acid + NADPH + H+ (R04440, EC 1.1.1.86). Catalysed by ketol-acid reductoisomerase: IX49_13840.
  Alternative to steps 2-3: (S)-2-Acetolactate => (R)-2,3-Dihydroxy-3-methylbutanoate. (R)-2,3-Dihydroxy-3-methylbutanoate + NADP+ <=> (S)-2-Acetolactate + NADPH + H+ (R04439, EC 1.1.1.86). Catalysed by ketol-acid reductoisomerase: IX49_13840.
Step 4: (R)-2,3-Dihydroxy-3-methylbutanoate => 3-Methyl-2-oxobutanoic acid. (R)-2,3-Dihydroxy-3-methylbutanoate <=> 3-Methyl-2-oxobutanoic acid + H2O (R04441, EC 4.2.1.9). Catalysed by dihydroxy-acid dehydratase: IX49_13825.
Step 5: 3-Methyl-2-oxobutanoic acid => L-Valine. L-Valine + 2-Oxoglutarate <=> 3-Methyl-2-oxobutanoic acid + L-Glutamate (R01214, EC 2.6.1.42). Catalysed by branched-chain amino acid aminotransferase: IX49_01385, IX49_16090.
Step 6: New starting compound: 2-Oxobutanoate => (S)-2-Aceto-2-hydroxybutanoate. Pyruvate + 2-Oxobutanoate <=> (S)-2-Aceto-2-hydroxybutanoate + CO2 (R08648, EC 2.2.1.6). Catalysed by acetolactate synthase I/II/III large subunit: IX49_13830; acetolactate synthase I/III small subunit: IX49_13835.
Step 7: (S)-2-Aceto-2-hydroxybutanoate <=> (R)-3-Hydroxy-3-methyl-2-oxopentanoate (R05069, EC 1.1.1.86). Catalysed by ketol-acid reductoisomerase: IX49_13840.
Step 8: (R)-3-Hydroxy-3-methyl-2-oxopentanoate <=> (R)-2,3-Dihydroxy-3-methylpentanoate. (R)-2,3-Dihydroxy-3-methylpentanoate + NADP+ <=> (R)-3-Hydroxy-3-methyl-2-oxopentanoate + NADPH + H+ (R05068, EC 1.1.1.86). Catalysed by ketol-acid reductoisomerase: IX49_13840.
Step 9: (R)-2,3-Dihydroxy-3-methylpentanoate => (S)-3-Methyl-2-oxopentanoic acid. (R)-2,3-Dihydroxy-3-methylpentanoate <=> (S)-3-Methyl-2-oxopentanoic acid + H2O (R05070, EC 4.2.1.9). Catalysed by dihydroxy-acid dehydratase: IX49_13825.
Step 10: (S)-3-Methyl-2-oxopentanoic acid => L-Isoleucine. L-Isoleucine + 2-Oxoglutarate <=> (S)-3-Methyl-2-oxopentanoic acid + L-Glutamate (R02199, EC 2.6.1.42). Catalysed by branched-chain amino acid aminotransferase: IX49_01385, IX49_16090.

## Reaction sequence 2
Step 1: Pyruvate => (R)-2-Methylmalate. Acetyl-CoA + Pyruvate + H2O <=> (R)-2-Methylmalate + CoA (R07399, EC 2.3.3.21). Catalysed by (R)-citramalate synthase: IX49_13880.
Step 2: (R)-2-Methylmalate => 2-Methylmaleate. (R)-2-Methylmalate <=> 2-Methylmaleate + H2O (R03896, EC 4.2.1.35). Catalysed by 3-isopropylmalate/(R)-2-methylmalate dehydratase large subunit: IX49_13890; 3-isopropylmalate/(R)-2-methylmalate dehydratase small subunit: IX49_13885.
Step 3: 2-Methylmaleate => D-erythro-3-Methylmalate. 2-Methylmaleate + H2O <=> D-erythro-3-Methylmalate (R03898, EC 4.2.1.35). Catalysed by 3-isopropylmalate/(R)-2-methylmalate dehydratase large subunit: IX49_13890; 3-isopropylmalate/(R)-2-methylmalate dehydratase small subunit: IX49_13885.
Step 4: D-erythro-3-Methylmalate => 2-Oxobutanoate. 2-Oxobutanoate + CO2 + NADH + H+ <=> D-erythro-3-Methylmalate + NAD+ (R00994, EC 1.1.1.85). Catalysed by 3-isopropylmalate dehydrogenase: IX49_13455, IX49_13875.

## Reaction sequence 3 (genes listed for only part of it)
Step 1: 3-Methyl-2-oxobutanoic acid + Acetyl-CoA => alpha-Isopropylmalate. Reaction R01213. No gene is listed for this step.
Step 2: alpha-Isopropylmalate <=> (2R,3S)-3-Isopropylmalate. alpha-Isopropylmalate <=> 2-Isopropylmaleate + H2O (R03968, EC 4.2.1.33). Catalysed by 3-isopropylmalate/(R)-2-methylmalate dehydratase large subunit: IX49_13890; 3-isopropylmalate/(R)-2-methylmalate dehydratase small subunit: IX49_13885. Then: (2R,3S)-3-Isopropylmalate <=> 2-Isopropylmaleate + H2O (R04001, EC 4.2.1.33). Catalysed by 3-isopropylmalate/(R)-2-methylmalate dehydratase large subunit: IX49_13890; 3-isopropylmalate/(R)-2-methylmalate dehydratase small subunit: IX49_13885.
Step 3: (2R,3S)-3-Isopropylmalate => 4-Methyl-2-oxopentanoate. (2R,3S)-3-Isopropylmalate + NAD+ <=> (2S)-2-Isopropyl-3-oxosuccinate + NADH + H+ (R04426, EC 1.1.1.85). Catalysed by 3-isopropylmalate dehydrogenase: IX49_13455, IX49_13875. Then: 4-Methyl-2-oxopentanoate + CO2 <=> (2S)-2-Isopropyl-3-oxosuccinate (R01652). Non-enzymatic.

## Further reactions
  L-Threonine => 2-Oxobutanoate. L-Threonine <=> 2-Oxobutanoate + Ammonia (R00996, EC 4.3.1.19). Catalysed by threonine dehydratase: IX49_13845.
  L-Leucine <=> 4-Methyl-2-oxopentanoate. L-Leucine + 2-Oxoglutarate <=> 4-Methyl-2-oxopentanoate + L-Glutamate (R01090, EC 2.6.1.42). Catalysed by branched-chain amino acid aminotransferase: IX49_01385, IX49_16090.

This pathway is Valine, leucine and isoleucine biosynthesis - Cellulophaga lytica HI1.
KEGG pathway clh00290
Class: Metabolism > Amino acid metabolism

## Modules complete in this genome
  Valine/isoleucine biosynthesis, pyruvate => valine / 2-oxobutanoate => isoleucine (M00019)
  Isoleucine biosynthesis, pyruvate => 2-oxobutanoate (M00535)
  Isoleucine biosynthesis, threonine => 2-oxobutanoate => isoleucine (M00570)
